Organism: Setaria viridis
Source: MapMan bin assignment (PLAZA 5.0)

Deaminase (1):
- LOC117846431 (N6-mAMP deaminase)

MapMan bin: RNA processing > RNA modification > mRNA methylation > N6-methylated AMP degradation
Identifier: 16.5.8.4
Parent bin: RNA processing > RNA modification > mRNA methylation
Child terms with annotated genes: RNA processing > RNA modification > mRNA methylation > N6-methylated AMP degradation > N6-methylated-AMP deaminase (MAPDA/ADAL) (1)
